DNA replication in Tepidimonas charontis

Class: Genetic information processing. Proteins placed by automatic annotation (unreviewed entries).

Member: ribonucleoside-diphosphate reductase (EC 1.17.4.1). Genes: nrdA (Tchar_02276, A0A554X6P6), nrdB (Tchar_02275, A0A554X6U7)
  a 2'-deoxyribonucleoside 5'-diphosphate + [thioredoxin]-disulfide + H2O = a ribonucleoside 5'-diphosphate + [thioredoxin]-dithiol [RHEA:23252]
